Carbohydrate metabolism > mannose metabolism
Chenopodium quinoa, MapMan bin assignment (PLAZA 5.0)

Identifier: 3.6
Parent bin: Carbohydrate metabolism
Child terms with annotated genes: Carbohydrate metabolism > mannose metabolism > phosphomannose isomerase (PMI) (2); Carbohydrate metabolism > mannose metabolism > phosphomannomutase (4); Carbohydrate metabolism > mannose metabolism > aldose 6-phosphate reductase (6); Carbohydrate metabolism > mannose metabolism > phosphosugar phosphatase (2)

Carbohydrate metabolism > mannose metabolism > phosphomannose isomerase (PMI) (2):
LOC110720393, LOC110728215

Carbohydrate metabolism > mannose metabolism > phosphomannomutase (4):
AUR62029746, LOC110694424, LOC110699924, LOC110731343

Carbohydrate metabolism > mannose metabolism > aldose 6-phosphate reductase (6):
LOC110705194, AUR62010375, LOC110705195, LOC110705193, AUR62010376, AUR62010374

Carbohydrate metabolism > mannose metabolism > phosphosugar phosphatase (2):
- LOC110730243 (haloacid dehalogenase-like hydrolase domain-containing protein Sgpp)
- LOC110732469 (haloacid dehalogenase-like hydrolase domain-containing protein Sgpp)
